Pathway: C5-Branched dibasic acid metabolism - Frigoriglobus tundricola
KEGG pathway ftj00660
Organism: Frigoriglobus tundricola (Prokaryotes > Bacteria > Planctomycetota > Frigoriglobus)
Derived from the reference map by orthology, which does not show that the pathway is active here.
Class: Metabolism > Carbohydrate metabolism

## Reactions
(R)-2-Methylmalate <=> 2-Methylmaleate. (R)-2-Methylmalate <=> 2-Methylmaleate + H2O (R03896, EC 4.2.1.35). Catalysed by 3-isopropylmalate/(R)-2-methylmalate dehydratase large subunit: FTUN_3919; 3-isopropylmalate/(R)-2-methylmalate dehydratase small subunit: FTUN_4150.
2-Methylmaleate <=> D-erythro-3-Methylmalate. 2-Methylmaleate + H2O <=> D-erythro-3-Methylmalate (R03898, EC 4.2.1.35). Catalysed by 3-isopropylmalate/(R)-2-methylmalate dehydratase large subunit: FTUN_3919; 3-isopropylmalate/(R)-2-methylmalate dehydratase small subunit: FTUN_4150.
Pyruvate => (S)-2-Acetolactate. (S)-2-Acetolactate + CO2 <=> 2 Pyruvate (R00226, EC 2.2.1.6). Catalysed by acetolactate synthase I/II/III large subunit: FTUN_4388, FTUN_4451; acetolactate synthase I/III small subunit: FTUN_4686.
Itaconate <=> Itaconyl-CoA. ATP + Itaconate + CoA <=> ADP + Orthophosphate + Itaconyl-CoA (R02404, EC 6.2.1.5). Catalysed by succinyl-CoA synthetase alpha subunit: FTUN_5334; succinyl-CoA synthetase beta subunit: FTUN_5330.
